DUMP biosynthesis in Vreelandella populi

Class: Pyrimidine metabolism. Proteins placed by automatic annotation (unreviewed entries).

Sub-pathway: dUMP from dCTP (dUTP route)
Step 1 of 2: dCTP deaminase (EC 3.5.4.13). Genes: dcd (ELY37_00560, A0A3S0YLR1)
  dCTP + H2O + H(+) = dUTP + NH4(+) [RHEA:22680]
Step 2 of 2: dUTP diphosphatase (EC 3.6.1.23). Genes: dut (ELY37_12145, A0A3S0YZK0)
  dUTP + H2O = dUMP + diphosphate + H(+) [RHEA:10248]
